L-glutamate biosynthesis via GLT pathway in Trichoderma gamsii

Class: Amino-acid biosynthesis. Proteins placed by automatic annotation (unreviewed entries).

Sub-pathway: L-glutamate from 2-oxoglutarate and L-glutamine (NAD(+) route)
Step 1 of 1: glutamate synthase (NADH) (EC 1.4.1.14). Genes: TGAM01_v208340 (A0A2P4ZF02)
  2 L-glutamate + NAD(+) = L-glutamine + 2-oxoglutarate + NADH + H(+) [RHEA:13753]
